# Protein modification > tyrosine sulfation > tyrosyl protein sulfotransferase

Organism: Setaria italica
Source: MapMan bin assignment (PLAZA 5.0)

Genes assigned to this bin (1):
- Seita.4G067100

Identifier: 18.6.1
Parent bin: Protein modification > tyrosine sulfation
